S-adenosylmethioninamine biosynthesis in Planktothrix rubescens CCAP 1459/22

Class: Amine and polyamine biosynthesis. Proteins placed by automatic annotation (unreviewed entries).

Sub-pathway: S-adenosylmethioninamine from S-adenosyl-L-methionine
Step 1 of 1: adenosylmethionine decarboxylase (EC 4.1.1.50). Genes: speH (PLAN_40730, A0A6J7ZKE5)
  S-adenosyl-L-methionine + H(+) = S-adenosyl 3-(methylsulfanyl)propylamine + CO2 [RHEA:15981]
